# Secondary metabolism > phenolics > flavonoid biosynthesis > anthocyanidins > leucoanthocyanidin reductase

Organism: Lotus japonicus
Source: MapMan bin assignment (MapMan store resource 543)

Genes assigned to this bin (2):
- lotjagi5g1v0268000
- lotjagi2g1v0281700

Identifier: 9.2.2.10.4
Parent bin: Secondary metabolism > phenolics > flavonoid biosynthesis > anthocyanidins
